L-arginine biosynthesis in Afifella marina DSM 2698

Class: Amino-acid biosynthesis. Proteins placed by automatic annotation (unreviewed entries).

Sub-pathway: N(2)-acetyl-L-ornithine from L-glutamate
Step 1 of 4: amino-acid N-acetyltransferase (EC 2.3.1.1); glutamate N-acetyltransferase (EC 2.3.1.35). Genes: argJ (SAMN03080610_02817, A0A1G5NX65)
  L-glutamate + acetyl-CoA = N-acetyl-L-glutamate + CoA + H(+) [RHEA:24292]
  N(2)-acetyl-L-ornithine + L-glutamate = N-acetyl-L-glutamate + L-ornithine [RHEA:15349]
Step 2 of 4: acetylglutamate kinase (EC 2.7.2.8). Genes: argB (SAMN03080610_01656, A0A1G5NA15)
  N-acetyl-L-glutamate + ATP = N-acetyl-L-glutamyl 5-phosphate + ADP [RHEA:14629]
Step 3 of 4: N-acetyl-gamma-glutamyl-phosphate reductase (EC 1.2.1.38). Genes: argC (SAMN03080610_02964, A0A1G5P092)
  N-acetyl-L-glutamate 5-semialdehyde + phosphate + NADP(+) = N-acetyl-L-glutamyl 5-phosphate + NADPH + H(+) [RHEA:21588]
Step 4 of 4: acetylornithine transaminase (EC 2.6.1.11). Genes: argD (SAMN03080610_00034, A0A1G5M352)
  N(2)-acetyl-L-ornithine + 2-oxoglutarate = N-acetyl-L-glutamate 5-semialdehyde + L-glutamate [RHEA:18049]

Sub-pathway: carbamoyl phosphate from bicarbonate
Step 1 of 1: carbamoyl-phosphate synthase (glutamine-hydrolyzing) (EC 6.3.5.5). Genes: carA (SAMN03080610_03039, A0A1G5P1G6)
  hydrogencarbonate + L-glutamine + 2 ATP + H2O = carbamoyl phosphate + L-glutamate + 2 ADP + phosphate + 2 H(+) [RHEA:18633]
  L-glutamine + H2O = L-glutamate + NH4(+) [RHEA:15889]
Step 1 of 1: carbamoyl-phosphate synthase (glutamine-hydrolyzing) (EC 6.3.5.5); carbamoyl-phosphate synthase (ammonia) (EC 6.3.4.16). Genes: carB (SAMN03080610_03044, A0A1G5P1F4)
  hydrogencarbonate + L-glutamine + 2 ATP + H2O = carbamoyl phosphate + L-glutamate + 2 ADP + phosphate + 2 H(+) [RHEA:18633]
  hydrogencarbonate + NH4(+) + 2 ATP = carbamoyl phosphate + 2 ADP + phosphate + 2 H(+) [RHEA:18029]

Sub-pathway: L-arginine from L-ornithine and carbamoyl phosphate
Step 2 of 3: argininosuccinate synthase (EC 6.3.4.5). Genes: argG (SAMN03080610_02470, A0A1G5NS69)
  L-citrulline + L-aspartate + ATP = 2-(N(omega)-L-arginino)succinate + AMP + diphosphate + H(+) [RHEA:10932]
Step 3 of 3: argininosuccinate lyase (EC 4.3.2.1). Genes: argH (SAMN03080610_02538, A0A1G5NST2)
  2-(N(omega)-L-arginino)succinate = fumarate + L-arginine [RHEA:24020]
